Organism: Coffea canephora
Source: MapMan bin assignment (PLAZA 5.0)

Genes assigned to this bin (1):
- Cc07_g13560

MapMan bin: RNA processing > organelle machinery > pre-mRNA splicing > mitochondrial RNA splicing > group-II intron splicing > splicing factor (MISF26)
Identifier: 16.11.4.2.1.10
Parent bin: RNA processing > organelle machinery > pre-mRNA splicing > mitochondrial RNA splicing > group-II intron splicing
